Organism: Arabidopsis thaliana
Source: MapMan bin assignment (PLAZA 5.0)

Genes assigned to this bin (1):
- GBSS1 (UDP-Glycosyltransferase superfamily protein)

MapMan bin: Carbohydrate metabolism > starch metabolism > biosynthesis > starch synthase activities > granule-bound starch (amylose) synthase
Identifier: 3.2.2.4.6
Parent bin: Carbohydrate metabolism > starch metabolism > biosynthesis > starch synthase activities
